Protein lipoylation via endogenous pathway in Paenalicyclobacillus macrosporangiidus

Class: Protein modification. Proteins placed by automatic annotation (unreviewed entries).

Sub-pathway: protein N(6)-(lipoyl)lysine from octanoyl-[acyl-carrier-protein]
Step 1 of 2: lipoyl(octanoyl) transferase (EC 2.3.1.181). Genes: lipB (SAMN05421543_11755, A0A1I7KMT2)
  octanoyl-[ACP] + L-lysyl-[protein] = N(6)-octanoyl-L-lysyl-[protein] + holo-[ACP] + H(+) [RHEA:17665]
